adenine and adenosine salvage III

Organism: Lactococcus lactis 1064-C11
Source: Lactococcus_lactis_1064_C11_PGDB PathoLogic 1.0 (computationally predicted pathway/genome database)

Identifier: PWY-6609
Synonyms: adenosine nucleotides salvage III
Pathway class: Adenine and Adenosine Salvage
Linked pathways: IMP -> superpathway of guanosine nucleotides de novo biosynthesis II -> superpathway of adenosine nucleotides de novo biosynthesis II
Evidence: computational

Steps:
1. adenine + α-D-ribose-1-phosphate <=> adenosine + phosphate (EC 2.4.2.1; ADENPHOSPHOR-RXN)
   enzyme: Purine nucleoside phosphorylase DeoD-type, encoded by deoD (PPHIGDPK_00332)
2. adenosine + H2O + H+ => inosine + ammonium (EC 3.5.4.4; ADENODEAMIN-RXN)
   enzyme: Adenosine deaminase, encoded by add (PPHIGDPK_01055)
3. inosine + phosphate <=> hypoxanthine + α-D-ribose-1-phosphate (EC 2.4.2.1; INOPHOSPHOR-RXN)
   enzyme: Purine nucleoside phosphorylase DeoD-type, encoded by deoD (PPHIGDPK_00332)
4. hypoxanthine + 5-phospho-α-D-ribose 1-diphosphate => IMP + diphosphate (EC 2.4.2.8; HYPOXANPRIBOSYLTRAN-RXN)
   enzyme: Xanthine phosphoribosyltransferase, encoded by xpt (PPHIGDPK_00178)
   enzyme: Hypoxanthine-guanine phosphoribosyltransferase, encoded by hpt_2 (PPHIGDPK_02236), hpt_1 (PPHIGDPK_01310)

Genes (5): deoD, add, xpt, hpt_2, hpt_1
